Candidatus Methylopumilus planktonicus MMS-VB-14
================================================

Carbohydrate-active enzymes of this genome, by CAZy family (locus or protein name [GenBank protein]).
Taxonomy ID: 1581557
Lineage: cellular organisms; Bacteria; Pseudomonadati; Pseudomonadota; Betaproteobacteria; Nitrosomonadales; Methylophilaceae; Candidatus Methylopumilus
Glycoside Hydrolases (GH) in 5 proteins; GlycosylTransferases (GT) in 25 proteins; Carbohydrate Esterases (CE) in 1 proteins; Carbohydrate-Binding Modules (CBM) in 2 proteins

GH3
  FIT66_02190 (NagZ) [QDD07996.1]
GH23+CBM50
  FIT66_04070 [QDD08342.1]
GH102
  FIT66_06580 [QDD08788.1]
GHnc
  FIT66_03870 (MltG) [QDD08307.1]
  FIT66_06455 [QDD08767.1]
GT2
  FIT66_04405 [QDD08403.1]
  FIT66_03620 [QDD08263.1]
  FIT66_04395 [QDD08401.1]
  FIT66_04510 [QDD08424.1]
GT4
  FIT66_04960 [QDD08499.1]
  FIT66_04930 [QDD08493.1]
GT4+GT4
  FIT66_03715 [QDD08277.1]
GT9
  FIT66_04670 [QDD08452.1]
  FIT66_05135 (WaaC) [QDD08530.1]
  FIT66_05115 (WaaF) [QDD08526.1]
  FIT66_04665 (fragment) [QDD08451.1]
  FIT66_04565 (fragment) [QDD08434.1]
GT11
  FIT66_04400 [QDD08402.1]
  FIT66_04460 [QDD08414.1]
GT17
  FIT66_04425 [QDD08407.1]
GT19
  FIT66_03795 (LpxB) [QDD08292.1]
GT28
  FIT66_05775 (MurG) [QDD08646.1]
GT30
  FIT66_06630 [QDD08798.1]
GT41
  FIT66_03970 [QDD08323.1]
GT51
  FIT66_06250 (MtgA) [QDD08727.1]
  FIT66_06335 [QDD08743.1]
GT104
  FIT66_03320 [QDD08206.1]
GT119
  FIT66_06450 (RodA) [QDD08766.1]
  FIT66_05780 (FtsW) [QDD08647.1]
GT121
  FIT66_04365 [QDD08395.1]
CE11
  FIT66_05740 [QDD08639.1]
CBM50
  FIT66_02220 [QDD08000.1]